Tetrahydrofolate biosynthesis in Acinetobacter suaedae

Class: Cofactor biosynthesis. Proteins placed by automatic annotation (unreviewed entries).

Sub-pathway: 2-amino-4-hydroxy-6-hydroxymethyl-7,8-dihydropteridine diphosphate from 7,8-dihydroneopterin triphosphate
Step 3 of 4: dihydroneopterin aldolase (EC 4.1.2.25). Genes: folB (F2A31_09225, A0A5P1UXH9)
  7,8-dihydroneopterin = 6-hydroxymethyl-7,8-dihydropterin + glycolaldehyde [RHEA:10540]

Sub-pathway: 7,8-dihydrofolate from 2-amino-4-hydroxy-6-hydroxymethyl-7,8-dihydropteridine diphosphate and 4-aminobenzoate
Step 1 of 2: dihydropteroate synthase (EC 2.5.1.15). Genes: folP (F2A31_04195, A0A5P1US20)
  (7,8-dihydropterin-6-yl)methyl diphosphate + 4-aminobenzoate = 7,8-dihydropteroate + diphosphate [RHEA:19949]
Step 2 of 2: tetrahydrofolate synthase (EC 6.3.2.17); dihydrofolate synthase (EC 6.3.2.12). Genes: folC (F2A31_03085, A0A5P1UQR1)
  (6S)-5,6,7,8-tetrahydrofolyl-(gamma-L-Glu)(n) + L-glutamate + ATP = (6S)-5,6,7,8-tetrahydrofolyl-(gamma-L-Glu)(n+1) + ADP + phosphate + H(+) [RHEA:10580]
  7,8-dihydropteroate + L-glutamate + ATP = 7,8-dihydrofolate + ADP + phosphate + H(+) [RHEA:23584]
  (6R)-5,10-methylenetetrahydrofolyl-(gamma-L-Glu)(n) + L-glutamate + ATP = (6R)-5,10-methylenetetrahydrofolyl-(gamma-L-Glu)(n+1) + ADP + phosphate + H(+) [RHEA:51912]
  10-formyltetrahydrofolyl-(gamma-L-Glu)(n) + L-glutamate + ATP = 10-formyltetrahydrofolyl-(gamma-L-Glu)(n+1) + ADP + phosphate + H(+) [RHEA:51904]

Sub-pathway: 5,6,7,8-tetrahydrofolate from 7,8-dihydrofolate
Step 1 of 1: dihydrofolate reductase (EC 1.5.1.3). Genes: F2A31_13275 (A0A5P1UV49)
  (6S)-5,6,7,8-tetrahydrofolate + NADP(+) = 7,8-dihydrofolate + NADPH + H(+) [RHEA:15009]

Not placed at a step:
Other members. Genes: F2A31_09220 (A0A5P1UT29), folK (F2A31_12695, A0A5P1UU72)
